Organism: Bos taurus

Inferred computationally, by protein orthology, from the curated human pathway; names of forms and residue numbers follow that pathway's proteins.

Steps, following the curated links (steps without a link are placed after those that make their inputs):

(1) ATM phosphorylates TTC5
Inputs: ATP + TTC5
Outputs: phospho-TTC5 {O-phospho-L-serine at 203} + ADP
Compartment: nucleoplasm
Catalyst: phospho-ATM, protein serine/threonine kinase activity (EC 2.7.11.-)
Where:
  phospho-ATM: with O-phospho-L-serine at 1981, N6-acetyl-L-lysine at 3016
PMID: 15448695, 18833288
Follows, from another pathway: MRN activates ATM; MRN bound to shortened telomeres activates ATM
Leads to: step 2

(2) CHEK2 phosphorylates TTC5
Inputs: ATP + phospho-TTC5 {O-phospho-L-serine at 203}
Outputs: phospho-TTC5 {O-phospho-L-serine at 203, O-phospho-L-serine at 221} + ADP
Compartment: nucleoplasm
Catalyst: phospho-CHEK2 {O-phospho-L-threonine at 68, O-phospho-L-serine at 379, O-phospho-L-threonine at 383, O-phospho-L-threonine at 387}, protein serine/threonine kinase activity (EC 2.7.11.-)
PMID: 18833288
Leads to: step 3

(3) JMY, TTC5 and EP300 bind
Inputs: phospho-TTC5 {O-phospho-L-serine at 203, O-phospho-L-serine at 221} + JMY + EP300
Outputs: p-S203,S221-TTC5:EP300:JMY
Compartment: nucleoplasm
Where:
  p-S203,S221-TTC5:EP300:JMY = complex of phospho-TTC5 {O-phospho-L-serine at 203, O-phospho-L-serine at 221}, JMY, EP300
PMID: 11511361, 10518217
Leads to: step 4

(4) TP53 binds the complex of JMY, EP300 and TTC5
Inputs: p-S15,S20-TP53 Tetramer + p-S203,S221-TTC5:EP300:JMY
Outputs: p-S15,S20-TP53 Tetramer:p-S203,S221-TTC5:EP300:JMY
Compartment: nucleoplasm
Where:
  p-S15,S20-TP53 Tetramer = complex of 4 p-S15,S20-TP53
  p-S15,S20-TP53: with O-phospho-L-serine at 20, O-phospho-L-serine at 15
  p-S15,S20-TP53 Tetramer:p-S203,S221-TTC5:EP300:JMY = complex of p-S15,S20-TP53 Tetramer, p-S203,S221-TTC5:EP300:JMY
PMID: 22362889, 11511361, 10518217
Follows, from another pathway: CHEK2 phosphorylates TP53; PLK3 phosphorylates TP53
Leads to: step 5

(5) PRMT5 binds TTC5
Inputs: p-S15,S20-TP53 Tetramer:p-S203,S221-TTC5:EP300:JMY + PRMT5
Outputs: p-S15,S20-TP53 Tetramer:p-S203,S221-TTC5:EP300:JMY:PRMT5
Compartment: nucleoplasm
Where:
  p-S15,S20-TP53 Tetramer:p-S203,S221-TTC5:EP300:JMY:PRMT5 = complex of p-S15,S20-TP53 Tetramer:p-S203,S221-TTC5:EP300:JMY, PRMT5
PMID: 19011621
Leads to: step 6

(6) PRMT5 methylates TP53
Inputs: p-S15,S20-TP53 Tetramer:p-S203,S221-TTC5:EP300:JMY:PRMT5 + 20 SAM
Outputs: 20 SAH + p-S15,S20,Me-R333,Me2-R335,R337-TP53 Tetramer:p-S203,S221-TTC5:EP300:JMY:PRMT5
Compartment: nucleoplasm
Catalyst: p-S15,S20-TP53 Tetramer:p-S203,S221-TTC5:EP300:JMY:PRMT5, protein-arginine omega-N symmetric methyltransferase activity (active unit: PRMT5) (EC 2.1.1.320)
Where:
  SAM = S-adenosyl-L-methionine zwitterion
  SAH = S-adenosyl-L-homocysteine zwitterion
  p-S15,S20,Me-R333,Me2-R335,R337-TP53 Tetramer:p-S203,S221-TTC5:EP300:JMY:PRMT5 = complex of p-S203,S221-TTC5:EP300:JMY, PRMT5, p-S15,S20,Me-R333,Me2-R335,R337-TP53 Tetramer
  p-S15,S20,Me-R333,Me2-R335,R337-TP53 Tetramer = complex of 4 p-S15,S20,Me-R333,Me2-R335,R337-TP53
  p-S15,S20,Me-R333,Me2-R335,R337-TP53: with O-phospho-L-serine at 20, O-phospho-L-serine at 15, omega-N-methyl-L-arginine at 333, symmetric dimethyl-L-arginine at 335, symmetric dimethyl-L-arginine at 337
PMID: 19011621

(7) SETD8 methylates TP53
Inputs: p-S15,S20-TP53 Tetramer + 4 SAM
Outputs: 4 SAH + Me-K382,p-S15,S20-TP53 Tetramer
Compartment: nucleoplasm
Catalyst: SETD8 (KMT5A), lysine N-methyltransferase activity (EC 2.1.1)
Where:
  Me-K382,p-S15,S20-TP53 Tetramer = complex of 4 phospho-Me-K382,p-S15,S20-TP53
  phospho-Me-K382,p-S15,S20-TP53: with N6-methyl-L-lysine at 382, O-phospho-L-serine at 15, O-phospho-L-serine at 20
PMID: 17707234
Follows, from another pathway: CHEK2 phosphorylates TP53; PLK3 phosphorylates TP53
Leads to: step 8

(8) L3MBTL1 binds TP53 monomethylated on K382
Inputs: Me-K382,p-S15,S20-TP53 Tetramer + L3MBTL1
Outputs: L3MBTL1:Me-K382,p-S-15,S20-TP53
Compartment: nucleoplasm
Where:
  L3MBTL1:Me-K382,p-S-15,S20-TP53 = complex of Me-K382,p-S15,S20-TP53 Tetramer, L3MBTL1
PMID: 20870725

(9) MDM2 ubiquitinates JMY
Inputs: JMY + Ubiquitin
Outputs: PolyUb-JMY
Compartment: nucleoplasm
Catalyst: p-S166,S188-MDM2 dimer, ubiquitin protein ligase activity (EC 2.3.2.-)
Where:
  Ubiquitin = any of UBB(1-76), UBA52(1-76), RPS27A(1-76), UBC(1-76)
  PolyUb-JMY: with ubiquitinylated lysine
  p-S166,S188-MDM2 dimer = complex of 2 phospho-MDM2 {O-phospho-L-serine at 166, O-phospho-L-serine at 188}
PMID: 17170761
Follows, from another pathway: MDM2 forms homo- or heterodimers

(10) SMYD2 methylates TP53
Inputs: p-S15,S20-TP53 Tetramer + 4 SAM
Outputs: 4 SAH + Me1-K370,p-S15,S20-TP53 Tetramer
Compartment: nucleoplasm
Catalyst: SMYD2, lysine N-methyltransferase activity (EC 2.1.1)
Where:
  Me1-K370,p-S15,S20-TP53 Tetramer = complex of 4 phospho-MeK-370,p-S15,S20-TP53
  phospho-MeK-370,p-S15,S20-TP53: with N6-methyl-L-lysine at 370, O-phospho-L-serine at 15, O-phospho-L-serine at 20
PMID: 17108971
Follows, from another pathway: CHEK2 phosphorylates TP53; PLK3 phosphorylates TP53

(11) SETD9 methylates TP53
Inputs: p-S15,S20-TP53 Tetramer + 4 SAM
Outputs: 4 SAH + Me1-K372,p-S15,S20-TP53 Tetramer
Compartment: nucleoplasm
Catalyst: SETD9, lysine N-methyltransferase activity (EC 2.1.1)
Where:
  Me1-K372,p-S15,S20-TP53 Tetramer = complex of 4 phospho-Me1-K372,p-S15,S20-TP53
  phospho-Me1-K372,p-S15,S20-TP53: with O-phospho-L-serine at 20, O-phospho-L-serine at 15, N6-methyl-L-lysine at 372
PMID: 16415881, 21625555, 15525938
Follows, from another pathway: CHEK2 phosphorylates TP53; PLK3 phosphorylates TP53

(12) EHMT1:EHMT2 dimethylates TP53
Inputs: 8 SAM + TP53 Tetramer
Outputs: 8 SAH + Me2-K373-TP53 Tetramer
Compartment: nucleoplasm
Catalyst: EHMT1:EHMT2, lysine N-methyltransferase activity (EC 2.1.1)
Where:
  TP53 Tetramer = complex of 4 TP53
  Me2-K373-TP53 Tetramer = complex of 4 Me2-K373-TP53
  Me2-K373-TP53: with N6,N6-dimethyl-L-lysine at 373
  EHMT1:EHMT2 = complex of F1N413, EHMT1
PMID: 20118233
Follows, from another pathway: TP53 forms homotetramers

Genes (18): ATM, CHEK2, EHMT1, EP300, F1N413, JMY, KMT5A, L3MBTL1, MDM2, PRMT5, RPS27A, SETD9, SMYD2, TP53, TTC5, UBA52, UBB, UBC

These steps make up the pathway: Regulation of TP53 Activity through Methylation
Reactome R-BTA-6804760; GO: regulation of signal transduction by p53 class mediator (GO:1901796)

Part of: Regulation of TP53 Activity

PMID: 15448695, 18833288, 15186775, 17805299, 16415881, 21625555, 22362889, 11511361, 17108971, 20118233, 20870725, 10518217, 15525938